# Streptococcus dysgalactiae subsp. equisimilis MGCS35810

Carbohydrate-active enzymes of this genome, by CAZy family (locus or protein name [GenBank protein]).
Taxonomy ID: 119602
Lineage: cellular organisms; Bacteria; Bacillati; Bacillota; Bacilli; Lactobacillales; Streptococcaceae; Streptococcus; Streptococcus dysgalactiae group; Streptococcus dysgalactiae
Glycoside Hydrolases (GH) in 32 proteins; GlycosylTransferases (GT) in 16 proteins; Polysaccharide Lyases (PL) in 2 proteins; Carbohydrate Esterases (CE) in 2 proteins; Carbohydrate-Binding Modules (CBM) in 8 proteins

GH1
  ABVA28_03155 [XHW81927.1]
  ABVA28_07940 [XHW80931.1]
  ABVA28_06630 [XHW80678.1]
GH2
  ABVA28_07890 [XHW80921.1]
  ABVA28_07020 (UidA) [XHW80752.1]
GH3
  ABVA28_06985 [XHW80745.1]
GH13
  ABVA28_10045 (TreC) [XHW81313.1]
  ABVA28_01310 (DexB) [XHW81598.1]
  ABVA28_09100 [XHW81139.1]
  ABVA28_02975 [XHW81894.1]
  ABVA28_01830 [XHW81687.1]
GH23
  ABVA28_04975 [XHW82271.1]
GH25
  ABVA28_03325 [XHW81961.1]
GH32
  ABVA28_08965 [XHW81112.1]
GH35
  ABVA28_03625 [XHW82016.1]
GH38
  ABVA28_07960 [XHW80935.1]
GH73
  ABVA28_04290 [XHW82143.1]
  ABVA28_04295 [XHW82144.1]
  ABVA28_08760 [XHW81075.1]
GH77
  ABVA28_06490 (MalQ) [XHW80652.1]
GH84
  ABVA28_07945 [XHW80932.1]
GH88
  ABVA28_03475 [XHW81988.1]
GH92
  ABVA28_07930 [XHW80929.1]
GH125
  ABVA28_07955 [XHW80934.1]
GHnc
  ABVA28_08925 [XHW81104.1]
  ABVA28_05070 [XHW82288.1]
  ABVA28_01575 [XHW81648.1]
  ABVA28_10440 [XHW81385.1]
GT2
  ABVA28_04015 [XHW82088.1]
  ABVA28_03990 [XHW82083.1]
  ABVA28_02945 [XHW81889.1]
  ABVA28_04005 [XHW82086.1]
GT4
  ABVA28_04030 [XHW82091.1]
  ABVA28_02980 [XHW81895.1]
  ABVA28_03985 (Cps2T) [XHW82082.1]
  ABVA28_02985 [XHW81896.1]
GT5
  ABVA28_03830 (GlgA) [XHW82054.1]
GT28
  ABVA28_07535 [XHW80855.1]
GT35
  ABVA28_06485 (GlgP) [XHW80651.1]
GT51
  ABVA28_00765 (Pbp1B) [XHW81500.1]
  ABVA28_08240 (Pbp1A) [XHW80976.1]
  ABVA28_09895 (Pbp2A) [XHW81286.1]
GT119
  ABVA28_03710 [XHW82031.1]
  ABVA28_03360 [XHW81968.1]
PL12
  ABVA28_03455 [XHW81984.1]
CE4
  ABVA28_07090 [XHW80766.1]
CE9
  ABVA28_08410 (NagA) [XHW81009.1]
CBM34+GH13
  ABVA28_06540 [XHW80662.1]
CBM41+CBM41+CBM48+GH13
  ABVA28_01315 [XHW81599.1]
CBM41+CBM48+GH13
  ABVA28_03810 (PulA) [XHW82374.1]
CBM48+GH13
  ABVA28_03815 (GlgB) [XHW82051.1]
CBM50
  ABVA28_02715 [XHW81852.1]
CBM70+PL8
  ABVA28_03505 [XHW81994.1]